Organism: Kribbella kalugense. Proteins placed by automatic annotation (unreviewed entries).

Member: assimilatory sulfite reductase (ferredoxin) (EC 1.8.7.1). Genes: EV650_6721 (A0A4R7ZCJ8)
  hydrogen sulfide + 6 oxidized [2Fe-2S]-[ferredoxin] + 3 H2O = sulfite + 6 reduced [2Fe-2S]-[ferredoxin] + 7 H(+) [RHEA:23132]

Pathway: nitrate reduction (assimilation) (nitrogen metabolism) in Kribbella kalugense.
